Carbon fixation pathways in prokaryotes - Sphingomonas aliaeris
KEGG pathway sari00720
Organism: Sphingomonas aliaeris (Prokaryotes > Bacteria > Alphaproteobacteria > Sphingomonas)
Projected from a reference pathway through KEGG orthologs, so not all of it need apply to this organism.
Class: Metabolism > Energy metabolism

Carbon fixation is an important pathway for autotrophs living in various environments. Plants and cyanobacteria fix CO2 as organic compounds using solar energy mainly by the reductive pentose phosphate cycle (also called Calvin cycle, Calvin-Benson cycle, or Calvin-Benson-Bassham cycle). There are, at least, five additional carbon fixation pathways known to exist in autotrophic bacteria and archaea, which differ in reducing compounds, energy source, and oxygen sensitivity of enzymes. (i) The reductive citric acid cycle (Arnon-Buchanan cycle) is found in microaerophiles and anaerobes, such as green sulfur bacteria. In one complete turn of this cycle, four molecules of CO2 are fixed by the enzymes that are sensitive to oxygen, resulting in the production of one molecule of oxaloacetate, which is itself an intermediate of the cycle. (ii) The reductive acetyl-CoA pathway (Wood-Ljungdahl pathway) is found in strictly anaerobic bacteria and archaea (Proteobacteria, Planctomycetes, Spirochaetes, and Euryarchaeota), some of which are methane-forming. A bifunctional enzyme, carbon monoxide dehydrogenase/acetyl-CoA synthase, catalyzes the reactions from CO2 to CO and from CO2 to a methyl group, and then to generate acetyl-CoA. (iii) The 3-hydroxypropionate bicycle is found in some green non-sulphur bacteria of the family Chloroflexaceae. In one complete turn of this bicycle, three molecules of bicarbonate are converted into one molecule of pyruvate. In addition, this bicycle provides the secondary benefit of useful intermediates for biosynthesis: acetyl-CoA, glyoxylate, and succinyl-CoA. (iv) The hydroxypropionate-hydroxybutyrate cycle is found in aerobic Crenarchaeota, Acidianus, Metallosphaera, and Sulfolobales. Some of the intermediates and the carboxylation reactions are the same as in the 3-hydroxypropionate bicycle. One complete turn of this cycle generates two molecules of acetyl-CoA, one of which is reutilized in the the cycle and the other is removed for cell material biosynthesis. (v) The dicarboxylate-hydroxybutyrate cycle was named after its intermediates: succinate (a kind of dicarboxylate) and hydroxybutyrate. This cycle has been found only in Ignicoccus hospitals, a strictly anaerobic hyperthermophilic archaea. Recent genome study suggests that this cycle may exist in Desulfurococcales (to which Ignicoccus belongs) and Thermoproteales (a taxon close to the origin of archaea). The first half of the cycle, from acetyl-CoA to succinate-CoA, corresponds to the reductive citric acid cycle and the latter half of the cycle, from succinate-CoA to two molecules of acetyl-CoA, corresponds to the hydroxypropionate-hydroxybutyrate cycle.

## Reductive citrate cycle (Arnon-Buchanan cycle) (module M00173, partly present)
1) Acetyl-CoA => Pyruvate. Reaction R01196 or R10866. No gene is listed for this step.
2) Pyruvate => Phosphoenolpyruvate. ATP + Pyruvate + Orthophosphate <=> AMP + Phosphoenolpyruvate + Diphosphate (R00206, EC 2.7.9.1). Catalysed by pyruvate, orthophosphate dikinase: H5J25_05445.
3) Phosphoenolpyruvate => Oxaloacetate. Orthophosphate + Oxaloacetate <=> H2O + Phosphoenolpyruvate + CO2 (R00345, EC 4.1.1.31). Catalysed by phosphoenolpyruvate carboxylase: ppc (H5J25_18120).
4) Oxaloacetate => (S)-Malate. (S)-Malate + NAD+ <=> Oxaloacetate + NADH + H+ (R00342, EC 1.1.1.37). Catalysed by malate dehydrogenase: mdh (H5J25_03655).
5) (S)-Malate <=> Fumarate. (S)-Malate <=> Fumarate + H2O (R01082, EC 4.2.1.2). Catalysed by fumarate hydratase, class I: H5J25_05050; fumarate hydratase, class II: fumC (H5J25_16085).
6) Fumarate <=> Succinate. Quinone + Succinate <=> Hydroquinone + Fumarate (R02164, EC 1.3.5.1). Catalysed by succinate dehydrogenase flavoprotein subunit: H5J25_03620; succinate dehydrogenase iron-sulfur subunit: H5J25_03640; succinate dehydrogenase cytochrome b subunit: sdhC (H5J25_03610); succinate dehydrogenase membrane anchor subunit: sdhD (H5J25_03615).
7) Succinate => Succinyl-CoA. ATP + Succinate + CoA <=> ADP + Orthophosphate + Succinyl-CoA (R00405, EC 6.2.1.5). Catalysed by succinyl-CoA synthetase alpha subunit: sucD (H5J25_03660); succinyl-CoA synthetase beta subunit: sucC (H5J25_17495).
8) Succinyl-CoA => 2-Oxoglutarate. Reaction R01197. No gene is listed for this step.
9) 2-Oxoglutarate => Isocitrate. Isocitrate + NADP+ <=> 2-Oxoglutarate + CO2 + NADPH + H+ (R00267, EC 1.1.1.42). Catalysed by isocitrate dehydrogenase: H5J25_09100.
10) Isocitrate => cis-Aconitate. Isocitrate <=> cis-Aconitate + H2O (R01900, EC 4.2.1.3). Catalysed by aconitate hydratase: acnA (H5J25_08360).
11) cis-Aconitate => Citrate. Citrate <=> cis-Aconitate + H2O (R01325, EC 4.2.1.3). Catalysed by aconitate hydratase: acnA.
12) Citrate => (3S)-Citryl-CoA. Reaction R01322. No gene is listed for this step.
13) (3S)-Citryl-CoA => Oxaloacetate + Acetyl-CoA. Reaction R00354. No gene is listed for this step.

## Further reactions
Acetyl-CoA => Malonyl-CoA. ATP + Acetyl-CoA + HCO3- <=> ADP + Orthophosphate + Malonyl-CoA (R00742, EC 6.4.1.2). Catalysed by acetyl-CoA carboxylase carboxyl transferase subunit beta: H5J25_08685; acetyl-CoA carboxylase biotin carboxyl carrier protein: accB (H5J25_06225).
(S)-Methylmalonyl-CoA => (R)-Methylmalonyl-CoA. (R)-Methylmalonyl-CoA <=> (S)-Methylmalonyl-CoA (R02765, EC 5.1.99.1). Catalysed by methylmalonyl-CoA/ethylmalonyl-CoA epimerase: mce (H5J25_13190).
Acetoacetyl-CoA => Acetyl-CoA. 2 Acetyl-CoA <=> CoA + Acetoacetyl-CoA (R00238, EC 2.3.1.9). Catalysed by acetyl-CoA C-acetyltransferase: H5J25_08020, H5J25_08390, H5J25_13145, H5J25_15980.
Formate + Tetrahydrofolate => 10-Formyltetrahydrofolate. Tetrahydrofolate + Formate + ATP <=> ADP + Orthophosphate + 10-Formyltetrahydrofolate (R00943, EC 6.3.4.3). Catalysed by formate--tetrahydrofolate ligase: H5J25_09490.
10-Formyltetrahydrofolate => 5,10-Methenyltetrahydrofolate. 5,10-Methenyltetrahydrofolate + H2O <=> 10-Formyltetrahydrofolate + H+ (R01655, EC 3.5.4.9). Catalysed by methylenetetrahydrofolate dehydrogenase (NADP+) / methenyltetrahydrofolate cyclohydrolase: folD (H5J25_16295).
5,10-Methenyltetrahydrofolate => 5,10-Methylenetetrahydrofolate. 5,10-Methylenetetrahydrofolate + NADP+ <=> 5,10-Methenyltetrahydrofolate + NADPH (R01220, EC 1.5.1.5). Catalysed by methylenetetrahydrofolate dehydrogenase (NADP+) / methenyltetrahydrofolate cyclohydrolase: folD.
5,10-Methylenetetrahydrofolate => 5-Methyltetrahydrofolate. 5-Methyltetrahydrofolate + NAD+ <=> 5,10-Methylenetetrahydrofolate + NADH + H+ (R07168, EC 1.5.1.54). Catalysed by methylenetetrahydrofolate reductase (NADH): metF (H5J25_10945).
Acetate => Acetyl-CoA. ATP + Acetate + CoA <=> AMP + Diphosphate + Acetyl-CoA (R00235, EC 6.2.1.1). Catalysed by acetyl-CoA synthetase: acs (H5J25_08940).
